Clusters of the STRING functional association network
Organism: Panicum hallii var. hallii

Mixed, incl. Protein of unknown function DUF1195, and Carbonic anhydrase, alpha-class, conserved site: GQ55_8G010700, GQ55_7G239400, GQ55_3G150900, GQ55_3G180500, GQ55_2G429500
Mixed, incl. Transcription factor PRE, and Non-specific lipid-transfer protein type 2: GQ55_9G596200, GQ55_8G010300, GQ55_8G190400, GQ55_7G239500, GQ55_5G198500, GQ55_3G386000
Mixed, incl. Non-specific lipid-transfer protein type 2, and Probable zinc-ribbon domain: GQ55_8G144900, GQ55_7G115500, GQ55_7G173600, GQ55_3G180600, GQ55_2G046400, GQ55_1G329600
Mixed, incl. Transcription factor PRE, and Non-specific lipid-transfer protein type 2: GQ55_9G253200, GQ55_9G407400, GQ55_9G645200, GQ55_8G194400, GQ55_3G230400, GQ55_3G479300
Mixed, incl. Transcription factor PRE, and Non-specific lipid-transfer protein type 2: GQ55_9G191600, GQ55_7G050700, GQ55_7G149900, GQ55_7G195400, GQ55_7G303600, GQ55_5G292800, GQ55_3G009000
Mixed, incl. Protein of unknown function (DUF642), and Hydrophobic seed protein domain: GQ55_9G406900, GQ55_5G036800, GQ55_5G246400, GQ55_3G009200, GQ55_2G105000
Mixed, incl. Nuclear inner membrane, and Protein of unknown function (DUF642): GQ55_9G597700, GQ55_7G195200, GQ55_7G239800, GQ55_6G243800, GQ55_4G042100, GQ55_3G104000
Mixed, incl. Protein glutamine dumper, and Hydrophobic seed protein domain: GQ55_4G077500, GQ55_3G009100, GQ55_3G442600, GQ55_2G373300, GQ55_1G253600
Mostly uncharacterized, incl. Late embryogenesis abundant protein At5g17165-like, and Protein PHOX1-4: GQ55_9G194100, GQ55_9G499500, GQ55_7G239900, GQ55_7G274800, GQ55_7G268500, GQ55_5G462900, GQ55_4G077300, GQ55_3G009300, GQ55_3G277200, GQ55_2G350700, GQ55_2G398300, GQ55_1G388200
Mixed, incl. Protein PHOX1-4, and Protein of unknown function DUF1666: GQ55_9G499500, GQ55_7G239900, GQ55_5G462900, GQ55_3G009300, GQ55_2G350700, GQ55_1G388200
Mixed, incl. Late embryogenesis abundant protein At5g17165-like, and Protein glutamine dumper: GQ55_9G194100, GQ55_7G274800, GQ55_7G268500, GQ55_4G077300, GQ55_3G277200, GQ55_2G398300
Mixed, incl. S1/P1 Nuclease, and Fasciclin-like arabinogalactan protein, group A: GQ55_9G187600, GQ55_7G342300, GQ55_5G462400, GQ55_3G123300, GQ55_3G392200
Mixed, incl. Heavy metal-associated isoprenylated plant protein 4/7/8/17/18/19, and Protein of unknown function (DUF642): GQ55_7G117000, GQ55_7G175800, GQ55_5G438000, GQ55_4G184700, GQ55_1G078700
Mostly uncharacterized, incl. Protein BIC, and IRK-interacting protein-like: GQ55_9G193200, GQ55_9G348100, GQ55_9G407300, GQ55_8G061000, GQ55_7G178200, GQ55_7G195000, GQ55_7G239700, GQ55_7G305600, GQ55_5G108800, GQ55_5G198400, GQ55_4G121000, GQ55_2G080900, GQ55_2G301500, GQ55_2G304800, GQ55_1G068500, GQ55_1G249900, GQ55_1G370800
Mostly uncharacterized, incl. Protein BIC, and IRK-interacting protein-like: GQ55_9G348100, GQ55_7G195000, GQ55_7G239700, GQ55_7G305600, GQ55_5G108800, GQ55_5G198400, GQ55_4G121000, GQ55_2G080900, GQ55_2G301500, GQ55_2G304800, GQ55_1G068500, GQ55_1G249900
Mixed, incl. IRK-interacting protein-like, and Non-specific lipid-transfer protein type 2: GQ55_5G108800, GQ55_5G198400, GQ55_2G080900, GQ55_2G301500, GQ55_2G304800, GQ55_1G068500
Four repeated domains in the Fasciclin I family of proteins, present in many other contexts., and Proteinase inhibitor I25, cystatin, conserved site: GQ55_9G193200, GQ55_9G407300, GQ55_8G061000, GQ55_7G178200, GQ55_1G370800
Mixed, incl. Cadmium ion homeostasis, and Transcription factor RADIALIS-like: GQ55_9G473500, GQ55_8G259900, GQ55_6G237700, GQ55_5G309100, GQ55_4G262700, GQ55_1G236200
Mostly uncharacterized, incl. Plant protein of unknown function, and External side of plasma membrane: GQ55_9G620300, GQ55_8G167100, GQ55_8G195100, GQ55_8G195600, GQ55_7G107100, GQ55_7G111500, GQ55_7G139700, GQ55_7G209200, GQ55_7G213000, GQ55_7G239600, GQ55_7G261900, GQ55_6G171400, GQ55_6G195100, GQ55_6G225400, GQ55_6G247600, GQ55_5G042500, GQ55_5G096800, GQ55_5G231600, GQ55_5G256200, GQ55_5G447900, GQ55_4G094000, GQ55_4G275500, GQ55_4G280100, GQ55_4G337600, GQ55_3G038000, GQ55_3G095300, GQ55_3G151000, GQ55_3G237200, GQ55_3G242500, GQ55_3G344500, GQ55_3G406500, GQ55_2G250600, GQ55_2G344900, GQ55_2G349100, GQ55_2G462700, GQ55_2G467000, GQ55_2G483600, GQ55_1G127200, GQ55_1G278600
Mixed, incl. PADRE domain, and Abscisic acid homeostasis: GQ55_8G167100, GQ55_8G195100, GQ55_7G111500, GQ55_7G213000, GQ55_6G195100, GQ55_6G225400, GQ55_6G247600, GQ55_5G042500, GQ55_5G447900, GQ55_4G275500, GQ55_4G280100, GQ55_4G337600, GQ55_3G038000, GQ55_3G095300, GQ55_3G406500, GQ55_2G250600, GQ55_2G349100, GQ55_2G462700
Mostly uncharacterized, incl. Abscisic acid homeostasis, and IRK-interacting protein-like: GQ55_7G111500, GQ55_6G247600, GQ55_5G042500, GQ55_5G447900, GQ55_4G280100, GQ55_3G038000, GQ55_3G095300, GQ55_3G406500, GQ55_2G250600, GQ55_2G349100, GQ55_2G462700
Mixed, incl. Abscisic acid homeostasis, and IRK-interacting protein-like: GQ55_6G247600, GQ55_5G042500, GQ55_2G250600, GQ55_2G349100, GQ55_2G462700
Mixed, incl. Transcription factor PRE, and PADRE domain: GQ55_8G167100, GQ55_8G195100, GQ55_7G213000, GQ55_6G195100, GQ55_6G225400, GQ55_4G275500, GQ55_4G337600
Mostly uncharacterized, incl. External side of plasma membrane, and Transport of virus in multicellular host: GQ55_9G620300, GQ55_8G195600, GQ55_7G107100, GQ55_7G139700, GQ55_7G209200, GQ55_7G239600, GQ55_7G261900, GQ55_6G171400, GQ55_5G096800, GQ55_5G256200, GQ55_3G151000, GQ55_3G242500, GQ55_2G344900, GQ55_2G467000, GQ55_2G483600, GQ55_1G127200, GQ55_1G278600
Transmembrane amino acid transporter protein, and Recognition of pollen: GQ55_9G533500, GQ55_7G103400, GQ55_7G138400, GQ55_5G279000, GQ55_1G417500
Mixed, incl. External side of plasma membrane, and Transport of virus in multicellular host: GQ55_9G620300, GQ55_7G107100, GQ55_7G261900, GQ55_6G171400, GQ55_5G096800, GQ55_3G242500, GQ55_1G278600
Mixed, incl. Hydrophobic seed protein domain, and Protein BPS1, chloroplastic: GQ55_8G195600, GQ55_7G209200, GQ55_7G239600, GQ55_5G256200, GQ55_2G344900, GQ55_2G483600
Mixed, incl. mTERF, and LURP-one-related: GQ55_7G099500, GQ55_7G225900, GQ55_6G256700, GQ55_5G029200, GQ55_5G367100, GQ55_2G040300, GQ55_2G469900
Mixed, incl. Domain X, and Protein BPS1: GQ55_9G168100, GQ55_7G341500, GQ55_6G004800, GQ55_4G060700, GQ55_3G458200, GQ55_1G235700
Mixed, incl. XS zinc finger domain, and Plant protein of unknown function: GQ55_8G193900, GQ55_8G195400, GQ55_5G448300, GQ55_5G461300, GQ55_3G012600, GQ55_1G348800
Mixed, incl. Heavy metal-associated isoprenylated plant protein 4/7/8/17/18/19, and Domain of unknown function DUF630: GQ55_9G006500, GQ55_9G396300, GQ55_5G029300, GQ55_4G037700, GQ55_1G063400, GQ55_1G236900
Mixed, incl. Protein BPS1, chloroplastic, and DREPP family: GQ55_9G471900, GQ55_8G251300, GQ55_7G139800, GQ55_7G260300, GQ55_7G324900, GQ55_6G155900, GQ55_6G285200, GQ55_5G529100, GQ55_5G540400, GQ55_4G008500, GQ55_3G034400, GQ55_3G364800, GQ55_2G015800, GQ55_2G064100, GQ55_1G000400, GQ55_1G036900, GQ55_1G039400, GQ55_1G147000, GQ55_1G234300
Mostly uncharacterized, incl. DREPP family, and Protein FERTILITY RESTORER RF2-like: GQ55_9G471900, GQ55_7G260300, GQ55_6G155900, GQ55_5G529100, GQ55_5G540400, GQ55_3G034400, GQ55_2G015800, GQ55_2G064100, GQ55_1G000400, GQ55_1G036900, GQ55_1G147000, GQ55_1G234300
Mixed, incl. DREPP family, and Protein FERTILITY RESTORER RF2-like: GQ55_6G155900, GQ55_5G540400, GQ55_3G034400, GQ55_2G015800, GQ55_1G036900
Mixed, incl. Plastid division protein PDV1/PDV2, and XS domain: GQ55_9G459200, GQ55_9G607400, GQ55_5G441200, GQ55_3G367800, GQ55_1G111800
Mixed, incl. Thioredoxin-like fold domain-containing protein MRL7/MRL7L, and Phloem protein 2: GQ55_7G251300, GQ55_7G331700, GQ55_5G526600, GQ55_3G268500, GQ55_3G307600, GQ55_2G328400, GQ55_1G338400, GQ55_1G400600
Mixed, incl. Response to freezing, and Dehydrin: GQ55_9G186600, GQ55_9G611300, GQ55_8G004000, GQ55_8G003700, GQ55_7G196700, GQ55_7G337900, GQ55_5G191300, GQ55_4G018000, GQ55_3G157700, GQ55_2G349700, GQ55_2G417200
Mixed, incl. Protein BPS1, and Response to freezing: GQ55_9G186600, GQ55_8G003700, GQ55_7G337900, GQ55_3G157700, GQ55_2G417200
Mostly uncharacterized, incl. PADRE domain, and Plant protein of unknown function: GQ55_9G011500, GQ55_9G018700, GQ55_9G075000, GQ55_9G091300, GQ55_9G108400, GQ55_9G238400, GQ55_9G416000, GQ55_9G462600, GQ55_9G504500, GQ55_9G535500, GQ55_8G024700, GQ55_8G041200, GQ55_8G041300, GQ55_8G223600, GQ55_7G014800, GQ55_7G021700, GQ55_7G180300, GQ55_7G202700, GQ55_7G306500, GQ55_6G155400, GQ55_6G169600, GQ55_5G022500, GQ55_5G088900, GQ55_5G109900, GQ55_5G111400, GQ55_5G174600, GQ55_5G199300, GQ55_5G202000, GQ55_5G278000, GQ55_5G392600, GQ55_5G394700, GQ55_5G413800, GQ55_5G454700, GQ55_5G490600, GQ55_4G079100, GQ55_3G088300, GQ55_3G125000, GQ55_3G231700, GQ55_3G306200, GQ55_3G307900, GQ55_2G097800, GQ55_2G097600, GQ55_2G112400, GQ55_2G254600, GQ55_2G279800, GQ55_2G317700, GQ55_1G005900, GQ55_1G046900, GQ55_1G067200, GQ55_1G068200, GQ55_1G235000, GQ55_1G374700, GQ55_1G430300
Mostly uncharacterized, incl. Protein of unknown function DUF688, and Plant protein of unknown function: GQ55_9G018700, GQ55_9G075000, GQ55_9G238400, GQ55_9G462600, GQ55_9G535500, GQ55_8G024700, GQ55_8G041200, GQ55_8G041300, GQ55_8G223600, GQ55_7G014800, GQ55_7G021700, GQ55_6G169600, GQ55_5G109900, GQ55_5G174600, GQ55_5G199300, GQ55_5G202000, GQ55_5G278000, GQ55_5G392600, GQ55_5G413800, GQ55_5G454700, GQ55_4G079100, GQ55_3G088300, GQ55_3G125000, GQ55_3G231700, GQ55_3G306200, GQ55_3G307900, GQ55_2G097600, GQ55_2G254600, GQ55_1G067200
